Isopentenyl diphosphate biosynthesis via DXP pathway in Abyssibacter profundi

Class: Isoprenoid biosynthesis. Proteins placed by automatic annotation (unreviewed entries).

Sub-pathway: isopentenyl diphosphate from 1-deoxy-D-xylulose 5-phosphate
Step 1 of 6: 1-deoxy-D-xylulose-5-phosphate reductoisomerase (EC 1.1.1.267). Genes: dxr (DEH80_16065, A0A383XQ28)
  2-C-methyl-D-erythritol 4-phosphate + NADP(+) = 1-deoxy-D-xylulose 5-phosphate + NADPH + H(+) [RHEA:13717]
Step 2 of 6: 2-C-methyl-D-erythritol 4-phosphate cytidylyltransferase (EC 2.7.7.60). Genes: ispD (DEH80_02480, A0A363UPI6)
  2-C-methyl-D-erythritol 4-phosphate + CTP + H(+) = 4-CDP-2-C-methyl-D-erythritol + diphosphate [RHEA:13429]
Step 3 of 6: 4-(cytidine 5'-diphospho)-2-C-methyl-D-erythritol kinase (EC 2.7.1.148). Genes: ispE (DEH80_00055, A0A363UQ31)
  4-CDP-2-C-methyl-D-erythritol + ATP = 4-CDP-2-C-methyl-D-erythritol 2-phosphate + ADP + H(+) [RHEA:18437]
Step 4 of 6: 2-C-methyl-D-erythritol 2,4-cyclodiphosphate synthase (EC 4.6.1.12). Genes: ispF (DEH80_02485, A0A363UQ34)
  4-CDP-2-C-methyl-D-erythritol 2-phosphate = 2-C-methyl-D-erythritol 2,4-cyclic diphosphate + CMP [RHEA:23864]
Step 5 of 6: (E)-4-hydroxy-3-methylbut-2-enyl-diphosphate synthase (flavodoxin) (EC 1.17.7.3). Genes: ispG (DEH80_10980, A0A363UJM1)
  (2E)-4-hydroxy-3-methylbut-2-enyl diphosphate + oxidized [flavodoxin] + H2O + 2 H(+) = 2-C-methyl-D-erythritol 2,4-cyclic diphosphate + reduced [flavodoxin] [RHEA:43604]
Step 6 of 6: 4-hydroxy-3-methylbut-2-enyl diphosphate reductase (EC 1.17.7.4). Genes: ispH (DEH80_02340, A0A363UPF9)
  isopentenyl diphosphate + 2 oxidized [2Fe-2S]-[ferredoxin] + H2O = (2E)-4-hydroxy-3-methylbut-2-enyl diphosphate + 2 reduced [2Fe-2S]-[ferredoxin] + 2 H(+) [RHEA:24488]
  dimethylallyl diphosphate + 2 oxidized [2Fe-2S]-[ferredoxin] + H2O = (2E)-4-hydroxy-3-methylbut-2-enyl diphosphate + 2 reduced [2Fe-2S]-[ferredoxin] + 2 H(+) [RHEA:24825]
